Bacterial chemotaxis - Shewanella pealeana
KEGG pathway spl02030
Organism: Shewanella pealeana (Prokaryotes > Bacteria > other Gammaproteobacteria > Shewanella)
The steps and any description are KEGG's general ones. This genome's genes are matched to them by orthology.
Class: Cellular Processes > Cell motility

Interactions and regulation (reference wiring, genes placed by orthology):
  Spea_1381 [cheA] activates Spea_1379 [cheY]/Spea_3730 [cheY], Spea_1382 [cheB] and Spea_1463 [cheV]/Spea_1901 [cheV]/Spea_1338 [cheV] by phosphorylation.
  Spea_1382 [cheB] activates and inhibits Spea_4196 [mcp] group (Spea_4196 [mcp], Spea_1322 [mcp], Spea_2471 [mcp], Spea_2398 [mcp], Spea_3169 [mcp], Spea_3266 [mcp], Spea_3491 [mcp], Spea_3492 [mcp], Spea_0859 [mcp], Spea_0900 [mcp], Spea_1637 [mcp], Spea_1629 [mcp], Spea_1997 [mcp]) and Spea_0337 [aer]/Spea_3023 [aer]/Spea_1860 [aer] by demethylation.
  Spea_0337 [aer]/Spea_3023 [aer]/Spea_1860 [aer] activates the complex of Spea_1385 [cheW]/Spea_1386 [cheW] + Spea_1381 [cheA].
  Spea_4196 [mcp] group activates the complex of Spea_1385 [cheW]/Spea_1386 [cheW] + Spea_1381 [cheA].
  Spea_1379 [cheY]/Spea_3730 [cheY] acts indirectly on the complex of Spea_0088 [fliN]/Spea_1369 [fliN] + Spea_1368 [fliM] + Spea_0082 [fliG]/Spea_1362 [fliG].
  The complex of Spea_0088 [fliN]/Spea_1369 [fliN] + Spea_1368 [fliM] + Spea_0082 [fliG]/Spea_1362 [fliG] acts indirectly on the complex of Spea_2988 [motA]/Spea_0056 [motA] + Spea_2987 [motB]/Spea_0055 [motB].
  Spea_1339 [cheR] activates and inhibits Spea_4196 [mcp] group and Spea_0337 [aer]/Spea_3023 [aer]/Spea_1860 [aer] by methylation.
  Spea_1380 [cheZ] inhibits Spea_1379 [cheY]/Spea_3730 [cheY] by dephosphorylation.
  Spea_0088 [fliN]/Spea_1369 [fliN] inhibits Spea_1379 [cheY]/Spea_3730 [cheY] by dephosphorylation.
  D-Ribose activates Spea_0517 [rbsB].

Genes:
  Spea_4196: methyl-accepting chemotaxis sensory transducer [K03406]
  Spea_1322: methyl-accepting chemotaxis sensory transducer [K03406]
  Spea_2471: methyl-accepting chemotaxis sensory transducer [K03406]
  Spea_2398: methyl-accepting chemotaxis sensory transducer [K03406]
  Spea_3169: methyl-accepting chemotaxis sensory transducer [K03406]
  Spea_3266: methyl-accepting chemotaxis sensory transducer [K03406]
  Spea_3491: methyl-accepting chemotaxis sensory transducer with Cache sensor [K03406]
  Spea_3492: methyl-accepting chemotaxis sensory transducer with Cache sensor [K03406]
  Spea_0859: methyl-accepting chemotaxis sensory transducer [K03406]
  Spea_0900: methyl-accepting chemotaxis sensory transducer [K03406]
  Spea_1637: methyl-accepting chemotaxis sensory transducer [K03406]
  Spea_1629: methyl-accepting chemotaxis sensory transducer with Cache sensor [K03406]
  Spea_1997: methyl-accepting chemotaxis sensory transducer [K03406]
  Spea_0337: methyl-accepting chemotaxis sensory transducer with Pas/Pac sensor [K03776]
  Spea_3023: methyl-accepting chemotaxis sensory transducer with Pas/Pac sensor [K03776]
  Spea_1860: methyl-accepting chemotaxis sensory transducer with Pas/Pac sensor [K03776]
  Spea_0517: Monosaccharide-transporting ATPase [K10439]
  Spea_1381: CheA signal transduction histidine kinase [K03407; EC 2.7.13.3]
  Spea_1385: CheW protein [K03408]
  Spea_1386: CheW protein [K03408]
  Spea_1379: response regulator receiver protein [K03413]
  Spea_3730: response regulator receiver protein [K03413]
  Spea_1380: chemotaxis phosphatase, CheZ [K03414]
  Spea_1382: response regulator receiver modulated CheB methylesterase [K03412; EC 3.1.1.61, 3.5.1.44]
  Spea_1463: response regulator receiver modulated CheW protein [K03415]
  Spea_1901: response regulator receiver modulated CheW protein [K03415]
  Spea_1338: response regulator receiver modulated CheW protein [K03415]
  Spea_1339: MCP methyltransferase, CheR-type [K00575; EC 2.1.1.80]
  Spea_0082: flagellar motor switch protein FliG [K02410]
  Spea_1362: flagellar motor switch protein FliG [K02410]
  Spea_1368: flagellar motor switch protein FliM [K02416]
  Spea_0088: flagellar motor switch protein FliN [K02417]
  Spea_1369: flagellar motor switch protein FliN [K02417]
  Spea_2988: MotA/TolQ/ExbB proton channel [K02556]
  Spea_0056: MotA/TolQ/ExbB proton channel [K02556]
  Spea_2987: OmpA/MotB domain protein [K02557]
  Spea_0055: OmpA/MotB domain protein [K02557]
